Pathway: Porphyrin metabolism - Pelagovum pacificum
KEGG pathway ppaf00860
Organism: Pelagovum pacificum (Prokaryotes > Bacteria > Alphaproteobacteria > Pelagovum)
The steps and any description are KEGG's general ones. This genome's genes are matched to them by orthology.
Class: Metabolism > Metabolism of cofactors and vitamins

Porphyrins are a group of chemical compounds with the backbone ring structure consisting of four linked pyrrole units. Metal complexes of porphyrins, as well as those of corrinoids with the one-carbon shorter ring structure, play important biological roles. They include iron-containing heme, magnesium-containing chlorophyll, nickel-containing coenzyme F430 and cobalt-containing cobamide (such as vitamin B12 coenzyme) as shown in this map.

Cobalamin biosynthesis, cobyrinate a,c-diamide => cobalamin (module M00122, complete in this genome)
(1) Cob(II)yrinate a,c diamide => Adenosyl cobyrinate a,c diamide. 2 ATP + 2 Cob(II)yrinate a,c diamide + [Reduced NADPH---hemoprotein reductase] <=> 2 Triphosphate + 2 Adenosyl cobyrinate a,c diamide + [Oxidized NADPH---hemoprotein reductase] (R12184, EC 2.5.1.17). Catalysed by cob(I)alamin adenosyltransferase: I8N54_16090; cob(I)alamin adenosyltransferase: cobO (I8N54_00900).
(2) Adenosyl cobyrinate a,c diamide => Adenosyl cobyrinate hexaamide. Adenosyl cobyrinate a,c diamide + 4 L-Glutamine + 4 ATP + 4 H2O <=> Adenosyl cobyrinate hexaamide + 4 L-Glutamate + 4 Orthophosphate + 4 ADP (R05225, EC 6.3.5.10). Catalysed by adenosylcobyric acid synthase: I8N54_12070.
(3) Adenosyl cobyrinate hexaamide => Adenosyl cobinamide. ATP + Adenosyl cobyrinate hexaamide + (R)-1-Aminopropan-2-ol <=> ADP + Orthophosphate + Adenosyl cobinamide (R07302, EC 6.3.1.10). Catalysed by cobalamin biosynthesis protein CobC: I8N54_01050; adenosylcobinamide-phosphate synthase: I8N54_01045.
(4) Adenosyl cobinamide => Adenosyl cobinamide phosphate. Adenosyl cobinamide + ATP <=> Adenosyl cobinamide phosphate + ADP (R05221, EC 2.7.1.156). Catalysed by adenosylcobinamide kinase / adenosylcobinamide-phosphate guanylyltransferase: cobU (I8N54_15290). Alternatively: Adenosyl cobinamide + GTP <=> Adenosyl cobinamide phosphate + GDP (R06558, EC 2.7.1.156). Catalysed by adenosylcobinamide kinase / adenosylcobinamide-phosphate guanylyltransferase: cobU.
Alternative to steps 3-4: Adenosyl cobyrinate hexaamide => Adenosyl cobinamide phosphate. Adenosyl cobyrinate hexaamide + D-1-Aminopropan-2-ol O-phosphate + ATP <=> Adenosyl cobinamide phosphate + ADP + Orthophosphate (R06529, EC 6.3.1.10). Catalysed by cobalamin biosynthesis protein CobC: I8N54_01050; adenosylcobinamide-phosphate synthase: I8N54_01045.
(5) Adenosyl cobinamide phosphate => Adenosine-GDP-cobinamide. Adenosyl cobinamide phosphate + GTP <=> Adenosine-GDP-cobinamide + Diphosphate (R05222, EC 2.7.7.62). Catalysed by adenosylcobinamide kinase / adenosylcobinamide-phosphate guanylyltransferase: cobU.
(6) New starting compound: Dimethylbenzimidazole => N1-(5-Phospho-alpha-D-ribosyl)-5,6-dimethylbenzimidazole. Nicotinate D-ribonucleotide + Dimethylbenzimidazole <=> Nicotinate + N1-(5-Phospho-alpha-D-ribosyl)-5,6-dimethylbenzimidazole + H+ (R04148, EC 2.4.2.21). Catalysed by nicotinate-nucleotide--dimethylbenzimidazole phosphoribosyltransferase: cobT (I8N54_05355).
(7) N1-(5-Phospho-alpha-D-ribosyl)-5,6-dimethylbenzimidazole => alpha-Ribazole. N1-(5-Phospho-alpha-D-ribosyl)-5,6-dimethylbenzimidazole + H2O <=> alpha-Ribazole + Orthophosphate (R04594, EC 3.1.3.73). Catalysed by alpha-ribazole phosphatase: I8N54_15295.
(8) Adenosine-GDP-cobinamide + alpha-Ribazole => Cobamide coenzyme. Cobamide coenzyme + GMP <=> Adenosine-GDP-cobinamide + alpha-Ribazole (R05223, EC 2.7.8.26). Catalysed by adenosylcobinamide-GDP ribazoletransferase: cobS (I8N54_05350).

Cobalamin biosynthesis, anaerobic, uroporphyrinogen III => sirohydrochlorin => cobyrinate a,c-diamide (module M00924, partly present)
(1) Uroporphyrinogen III => Precorrin 2. 2 S-Adenosyl-L-methionine + Uroporphyrinogen III <=> 2 S-Adenosyl-L-homocysteine + Precorrin 2 (R03194, EC 2.1.1.107). Catalysed by uroporphyrin-III C-methyltransferase / precorrin-2 dehydrogenase / sirohydrochlorin ferrochelatase: cobA (I8N54_10200); uroporphyrin-III C-methyltransferase: cobA (I8N54_08405).
(2) Precorrin 2 => Sirohydrochlorin. Precorrin 2 + NAD+ <=> Sirohydrochlorin + NADH + H+ (R03947, EC 1.3.1.76). Catalysed by uroporphyrin-III C-methyltransferase / precorrin-2 dehydrogenase / sirohydrochlorin ferrochelatase: cobA.
(3) Sirohydrochlorin => Cobalt-sirohydrochlorin. Sirohydrochlorin + Cobalt ion <=> Cobalt-sirohydrochlorin + 2 H+ (R05807, EC 4.99.1.3). Catalysed by sirohydrochlorin cobaltochelatase: I8N54_01080.
(4) Cobalt-sirohydrochlorin => Cobalt-factor III. Cobalt-sirohydrochlorin + S-Adenosyl-L-methionine <=> Cobalt-factor III + S-Adenosyl-L-homocysteine (R05808, EC 2.1.1.151). Catalysed by precorrin-2/cobalt-factor-2 C20-methyltransferase: cobI (I8N54_01095).
(5) Cobalt-factor III => Cobalt-precorrin 4. S-Adenosyl-L-methionine + Cobalt-factor III + Reduced acceptor <=> S-Adenosyl-L-homocysteine + Cobalt-precorrin 4 + Acceptor (R11580, EC 2.1.1.272). Catalysed by cobalt-precorrin 5A hydrolase / cobalt-factor III methyltransferase / precorrin-3B C17-methyltransferase: cobJ (I8N54_01100).
(6) Cobalt-precorrin 4 => Cobalt-precorrin 5A. Cobalt-precorrin 4 + S-Adenosyl-L-methionine <=> Cobalt-precorrin 5A + S-Adenosyl-L-homocysteine (R05810, EC 2.1.1.271). Catalysed by precorrin-4/cobalt-precorrin-4 C11-methyltransferase: cobM (I8N54_01105).
(7) Cobalt-precorrin 5A => Cobalt-precorrin 5B. Cobalt-precorrin 5A + H2O <=> Cobalt-precorrin 5B + Acetaldehyde (R07772, EC 3.7.1.12). Catalysed by cobalt-precorrin 5A hydrolase / cobalt-factor III methyltransferase / precorrin-3B C17-methyltransferase: cobJ.
(8) Cobalt-precorrin 5B => Cobalt-precorrin 6. Cobalt-precorrin 5B + S-Adenosyl-L-methionine <=> Cobalt-precorrin 6 + S-Adenosyl-L-homocysteine (R07773, EC 2.1.1.195). Catalysed by cobalt-precorrin-5B (C1)-methyltransferase: I8N54_08410.
(9) Cobalt-precorrin 6 => Cobalt-dihydro-precorrin 6. Cobalt-precorrin 6 + NADH + H+ <=> Cobalt-dihydro-precorrin 6 + NAD+ (R05812, EC 1.3.1.106). Catalysed by precorrin-6A/cobalt-precorrin-6A reductase: I8N54_08415.
(10) Cobalt-dihydro-precorrin 6 => Cobalt-precorrin 7. Cobalt-dihydro-precorrin 6 + S-Adenosyl-L-methionine <=> Cobalt-precorrin 7 + S-Adenosyl-L-homocysteine + CO2 (R07774, EC 2.1.1.196). Catalysed by precorrin-6B C5,15-methyltransferase / cobalt-precorrin-6B C5,C15-methyltransferase: cbiE (I8N54_01090).
(11) Cobalt-precorrin 7 => Cobalt-precorrin 8. Cobalt-precorrin 7 + S-Adenosyl-L-methionine <=> Cobalt-precorrin 8 + S-Adenosyl-L-homocysteine (R07775, EC 2.1.1.289). Catalysed by precorrin-6B C5,15-methyltransferase / cobalt-precorrin-6B C5,C15-methyltransferase: cbiE.
(12) Cobalt-precorrin 8 <=> Cobyrinate (R05814, EC 5.4.99.60). Catalysed by precorrin-8X/cobalt-precorrin-8 methylmutase: I8N54_01085.
(13) Cobyrinate => Cob(II)yrinate a,c diamide. Cobyrinate + 2 L-Glutamine + 2 ATP + 2 H2O <=> Cob(II)yrinate a,c diamide + 2 L-Glutamate + 2 ADP + 2 Orthophosphate (R05815, EC 6.3.5.11). Catalysed by cobyrinic acid a,c-diamide synthase: I8N54_08400.

Heme biosynthesis, plants and bacteria, glutamate => heme (module M00121, partly present)
(1) L-Glutamate => L-Glutamyl-tRNA(Glu). tRNA(Glu) + L-Glutamate + ATP <=> L-Glutamyl-tRNA(Glu) + Diphosphate + AMP (R05578, EC 6.1.1.17). Catalysed by glutamyl-tRNA synthetase: I8N54_03950, I8N54_08570.
(2) L-Glutamyl-tRNA(Glu) => (S)-4-Amino-5-oxopentanoate. Reaction R04109. No gene is listed for this step.
(3) (S)-4-Amino-5-oxopentanoate => 5-Aminolevulinate. 5-Aminolevulinate <=> (S)-4-Amino-5-oxopentanoate (R02272, EC 5.4.3.8). Catalysed by glutamate-1-semialdehyde 2,1-aminomutase: I8N54_00550.
(4) 5-Aminolevulinate => Porphobilinogen. 2 5-Aminolevulinate <=> Porphobilinogen + 2 H2O (R00036, EC 4.2.1.24). Catalysed by porphobilinogen synthase: hemB (I8N54_09830).
(5) Porphobilinogen => Hydroxymethylbilane. 4 Porphobilinogen + H2O <=> Hydroxymethylbilane + 4 Ammonia (R00084, EC 2.5.1.61). Catalysed by hydroxymethylbilane synthase: hemC (I8N54_17100).
(6) Hydroxymethylbilane => Uroporphyrinogen III. Hydroxymethylbilane <=> Uroporphyrinogen III + H2O (R03165, EC 4.2.1.75). Catalysed by uroporphyrinogen-III synthase: I8N54_18525.
(7) Uroporphyrinogen III => Coproporphyrinogen III. Uroporphyrinogen III <=> Coproporphyrinogen III + 4 CO2 (R03197, EC 4.1.1.37). Catalysed by uroporphyrinogen decarboxylase: I8N54_17105.
(8) Coproporphyrinogen III => Protoporphyrinogen IX. Coproporphyrinogen III + Oxygen <=> Protoporphyrinogen IX + 2 CO2 + 2 H2O (R03220, EC 1.3.3.3). Catalysed by coproporphyrinogen III oxidase: hemF (I8N54_17120). Alternatively: Coproporphyrinogen III + 2 S-Adenosyl-L-methionine <=> Protoporphyrinogen IX + 2 CO2 + 2 L-Methionine + 2 5'-Deoxyadenosine (R06895, EC 1.3.98.3). Catalysed by oxygen-independent coproporphyrinogen III oxidase: hemN (I8N54_18415).
(9) Protoporphyrinogen IX => Protoporphyrin. Protoporphyrinogen IX + 3 Acceptor <=> Protoporphyrin + 3 Reduced acceptor (R12605, EC 1.3.99.-). Catalysed by protoporphyrinogen IX oxidase: I8N54_02465.
(10) Protoporphyrin => Heme. Protoporphyrin + Fe2+ <=> Heme + 2 H+ (R00310, EC 4.98.1.1). Catalysed by protoporphyrin/coproporphyrin ferrochelatase: I8N54_19420.

Cobalamin biosynthesis, aerobic, uroporphyrinogen III => precorrin 2 => cobyrinate a,c-diamide (module M00925, partly present)
(1) Uroporphyrinogen III => Precorrin 2. Reaction R03194 (cobA), as in step 1 of module M00924.
(2) Precorrin 2 => Precorrin 3A. S-Adenosyl-L-methionine + Precorrin 2 <=> S-Adenosyl-L-homocysteine + Precorrin 3A + H+ (R03948, EC 2.1.1.130). Catalysed by precorrin-2/cobalt-factor-2 C20-methyltransferase: cobI.
(3) Precorrin 3A => Precorrin 3B. Reaction R05217. No gene is listed for this step.
(4) Precorrin 3B => Precorrin 4. S-Adenosyl-L-methionine + Precorrin 3B <=> S-Adenosyl-L-homocysteine + Precorrin 4 (R05180, EC 2.1.1.131). Catalysed by cobalt-precorrin 5A hydrolase / cobalt-factor III methyltransferase / precorrin-3B C17-methyltransferase: cobJ.
(5) Precorrin 4 => Precorrin 5. S-Adenosyl-L-methionine + Precorrin 4 <=> S-Adenosyl-L-homocysteine + Precorrin 5 (R05181, EC 2.1.1.133). Catalysed by precorrin-4/cobalt-precorrin-4 C11-methyltransferase: cobM.
(6) Precorrin 5 => Precorrin 6X. Reaction R05219. No gene is listed for this step.
(7) Precorrin 6X => Precorrin 6Y. Precorrin 6Y + NADP+ <=> Precorrin 6X + NADPH + H+ (R05150, EC 1.3.1.54). Catalysed by precorrin-6A/cobalt-precorrin-6A reductase: I8N54_08415.
(8) Precorrin 6Y => Precorrin 8X. 2 S-Adenosyl-L-methionine + Precorrin 6Y <=> 2 S-Adenosyl-L-homocysteine + Precorrin 8X + CO2 (R05149, EC 2.1.1.132). Catalysed by precorrin-6B C5,15-methyltransferase / cobalt-precorrin-6B C5,C15-methyltransferase: cbiE.
(9) Precorrin 8X <=> Hydrogenobyrinate (R05177, EC 5.4.99.61). Catalysed by precorrin-8X/cobalt-precorrin-8 methylmutase: I8N54_01085.
(10) Hydrogenobyrinate => Hydrogenobyrinate a,c diamide. Hydrogenobyrinate + 2 L-Glutamine + 2 ATP + 2 H2O <=> Hydrogenobyrinate a,c diamide + 2 Orthophosphate + 2 L-Glutamate + 2 ADP (R05224, EC 6.3.5.9). Catalysed by cobyrinic acid a,c-diamide synthase: I8N54_08400.
(11) Hydrogenobyrinate a,c diamide => Cob(II)yrinate a,c diamide. Hydrogenobyrinate a,c diamide + Cobalt ion + ATP + H2O <=> Cob(II)yrinate a,c diamide + Orthophosphate + ADP + H+ (R05227, EC 6.6.1.2). Catalysed by cobaltochelatase CobN: cobN (I8N54_00925); cobaltochelatase CobS: cobS (I8N54_12250); cobaltochelatase CobT: cobT (I8N54_13610).

Further reactions
Coproporphyrin III => Fe-coproporphyrin III. Fe-coproporphyrin III + 2 H+ <=> Coproporphyrin III + Fe2+ (R11329, EC 4.99.1.9). Catalysed by protoporphyrin/coproporphyrin ferrochelatase: I8N54_19420.
Glycine => 5-Aminolevulinate. Succinyl-CoA + Glycine <=> 5-Aminolevulinate + CoA + CO2 (R00830, EC 2.3.1.37). Catalysed by 5-aminolevulinate synthase: hemA (I8N54_09240).
Sirohydrochlorin => Siroheme. Siroheme + 2 H+ <=> Fe2+ + Sirohydrochlorin (R02864, EC 4.99.1.4). Catalysed by uroporphyrin-III C-methyltransferase / precorrin-2 dehydrogenase / sirohydrochlorin ferrochelatase: cobA.
Cob(I)yrinate a,c diamide => Adenosyl cobyrinate a,c diamide. Cob(I)yrinate a,c diamide + ATP <=> Adenosyl cobyrinate a,c diamide + Triphosphate (R05220, EC 2.5.1.17). Catalysed by cob(I)alamin adenosyltransferase: I8N54_16090; cob(I)alamin adenosyltransferase: cobO.
Uroporphyrinogen I => Coproporphyrinogen I. Uroporphyrinogen I <=> Coproporphyrinogen I + 4 CO2 (R04972, EC 4.1.1.37). Catalysed by uroporphyrinogen decarboxylase: I8N54_17105.
Biliverdin => Bilirubin. Bilirubin + Oxidised coenzyme F420-(gamma-Glu)n <=> Biliverdin + Reduced coenzyme F420-(gamma-Glu)n (R12481, EC 1.3.98.-). Catalysed by F420H(2)-dependent biliverdin reductase: I8N54_06325.
Heme => Heme O. Heme + H2O + trans,trans-Farnesyl diphosphate <=> Heme O + Diphosphate (R07411, EC 2.5.1.141). Catalysed by heme o synthase: I8N54_06010.
Heme O => Heme A. Heme O + H2O + 2 Acceptor <=> Heme A + 2 Reduced acceptor (R07412, EC 1.17.99.9). Catalysed by heme a synthase: I8N54_08805.
Heme => Biliverdin-IX-delta + Fe2+. Heme + 3 Reduced acceptor + 3 Oxygen <=> Biliverdin-IX-delta + CO + Fe2+ + 3 Acceptor + 3 H2O (R11816, EC 1.14.99.58). Catalysed by heme oxygenase (biliverdin-IX-beta and delta-forming): I8N54_15670.
Heme => Biliverdin-IX-beta + Fe2+. Heme + 3 Reduced acceptor + 3 Oxygen <=> Biliverdin-IX-beta + CO + Fe2+ + 3 Acceptor + 3 H2O (R11817, EC 1.14.99.58). Catalysed by heme oxygenase (biliverdin-IX-beta and delta-forming): I8N54_15670.
Cob(I)alamin => Cobamide coenzyme. ATP + Cob(I)alamin <=> Triphosphate + Cobamide coenzyme (R01492, EC 2.5.1.17). Catalysed by cob(I)alamin adenosyltransferase: I8N54_16090; cob(I)alamin adenosyltransferase: cobO.
Cobinamide => Adenosyl cobinamide. ATP + Cobinamide <=> Triphosphate + Adenosyl cobinamide (R07268, EC 2.5.1.17). Catalysed by cob(I)alamin adenosyltransferase: I8N54_16090; cob(I)alamin adenosyltransferase: cobO.

Compounds on the reference map, across all species
L-Glutamate; Heme; Glycine; L-Threonine; Cobamide coenzyme; 5-Aminolevulinate; Bilirubin; Biliverdin; Cytochrome c; Cob(II)alamin; Siroheme; Cob(I)alamin; Porphobilinogen; Aquacob(III)alamin; Hydroxymethylbilane; Uroporphyrinogen III; Protoporphyrinogen IX; Hemoglobin; Chlorophyllide; Protoporphyrin; Precorrin 2; Uroporphyrin III; 4,5-Dioxopentanoate; Cyanocobalamin; Protochlorophyllide; L-Glutamyl-tRNA(Glu); Transferrin[Fe(II)]2; Dimethylbenzimidazole; Transferrin[Fe(III)]2; (R)-1-Aminopropan-2-ol; Coproporphyrinogen III; Aminoimidazole ribotide; Magnesium protoporphyrin; (S)-4-Amino-5-oxopentanoate; D-1-Aminopropan-2-ol O-phosphate; Magnesium protoporphyrin monomethyl ester; N1-(5-Phospho-alpha-D-ribosyl)-5,6-dimethylbenzimidazole; Chlorophyll a; Chlorophyll b; Uroporphyrinogen I; Uroporphyrin I; Coproporphyrinogen I; Coproporphyrin I; Coproporphyrin III; Precorrin 3A; Cobyrinate; Cobinamide; alpha-Ribazole; Coenzyme F430; Sirohydrochlorin; Apoferritin; Apotransferrin; Oxyhemoglobin; Myoglobin; Cytochrome a; Catalase; Peroxidase; (3Z)-Phycocyanobilin; Bilirubin beta-diglucuronide; L-Urobilinogen; I-Urobilinogen; D-Urobilinogen; L-Urobilin; Urobilin; D-Urobilin; Pheophytin a; Bacteriopheophytin; (3Z)-Phycoerythrobilin; (3Z)-Phytochromobilin; Precorrin 6Y; Precorrin 6X; Hydrogenobyrinate; Precorrin 3B; Precorrin 4; Precorrin 8X; Precorrin 5; Hydrogenobyrinate a,c diamide; Cob(II)yrinate a,c diamide; Cob(I)yrinate a,c diamide; Adenosyl cobyrinate a,c diamide; Adenosyl cobyrinate hexaamide; Adenosyl cobinamide; Adenosyl cobinamide phosphate; Adenosine-GDP-cobinamide; Bacteriochlorophyll a; Bacteriochlorophyll b; Cobalt-sirohydrochlorin; Cobalt-precorrin 4; Cobalt-precorrin 6; Cobalt-dihydro-precorrin 6; Cobalt-precorrin 8; 15,16-Dihydrobiliverdin; 13(1)-Hydroxy-magnesium-protoporphyrin IX 13-monomethyl ester; 13(1)-Oxo-magnesium-protoporphyrin IX 13-monomethyl ester; Divinylprotochlorophyllide; Divinyl chlorophyllide a; Divinylchlorophyll a; Zn-Bacteriochlorophyll a; L-Threonine O-3-phosphate; Fe2+; Fe3+; Heme A; Heme O; Cobalt-precorrin 5A; Cobalt-precorrin 5B; Cobalt-precorrin 7; 7(1)-Hydroxychlorophyllide a; Chlorophyllide b; Cobalt-factor III; Pheophorbide a; Red chlorophyll catabolite; Pyropheophorbide a; Primary fluorescent chlorophyll catabolite; 7(1)-Hydroxychlorophyll a; 3-Vinylbacteriochlorophyllide a; 3-Hydroxyethylbacteriochlorophyllide a; 3-Hydroxyethylchlorophyllide a; Bacteriochlorophyllide a; Bacteriochlorophyllide b; 8-Ethyl-12-methyl-3-vinylbacteriochlorophyllide d; Bacteriochlorophyllide d; Bacteriochlorophyllide c; Bacteriochlorophyll d; Bacteriochlorophyll c; Ferritin; 5-Oxo-delta-bilirubin; Geranylgeranyl bacteriochlorophyllide a; Fe-coproporphyrin III; 8,12-Diethyl-3-vinylbacteriochlorophyllide d; 12-Ethyl-8-propyl-3-vinylbacteriochlorophyllide d; 12-Ethyl-8-isobutyl-3-vinylbacteriochlorophyllide d; 8-Ethyl-12-methylbacteriochlorophyllide d; 8,12-Diethylbacteriochlorophyllide d; 12-Ethyl-8-propylbacteriochlorophyllide d; 12-Ethyl-8-isobutylbacteriochlorophyllide d; Geranylgeranyl bacteriochlorophyllide b; Nickel-sirohydrochlorin; Nickel-sirohydrochlorin a,c-diamide; 15,17(3)-Seco-F430-17(3)-acid; Bacteriochlorophyllide e; Biliverdin-IX-delta; Biliverdin-IX-beta; 5-Hydroxybenzimidazole; 12,18-Didecarboxysiroheme; Dihydro-heme d1; Heme d1; 5-Methoxybenzimidazole; 5-Methoxy-6-methylbenzimidazole

Modules complete in this genome
Cobalamin biosynthesis, cobyrinate a,c-diamide => cobalamin (M00122)

Related pathways
Purine metabolism; Alanine, aspartate and glutamate metabolism; Glycine, serine and threonine metabolism; Riboflavin metabolism
